Heme O biosynthesis in Providencia rustigianii DSM 4541

Class: Porphyrin-containing compound metabolism. Proteins placed by automatic annotation (unreviewed entries).

Sub-pathway: heme O from protoheme
Step 1 of 1: heme o synthase (EC 2.5.1.141). Genes: cyoE (PROVRUST_07769, D1P6A3)
  heme b + (2E,6E)-farnesyl diphosphate + H2O = Fe(II)-heme o + diphosphate [RHEA:28070]
